EMBL GEMs marine actinobacterium PHSC20C1: Membrane Lipid Metabolism
Organism: marine actinobacterium PHSC20C1
51 reactions and 16 genes.
The model file names no subsystems; reactions are grouped by the subsystem or pathway that their identifiers have in BiGG, VMH, KEGG or MetaCyc, so a group may be only a fragment of its pathway.

reaction | equation | compartment | EC | gene rule | PMID
Acyl-CoA dehydrogenase (butanoyl-CoA) | Butanoyl-CoA + FAD <-> Crotonoyl-CoA + FADH2 | cytosol | 1.3.99.3 | WP_009772310.1 | -
3-hydroxyacyl-CoA dehydratase (3-hydroxybutanoyl-CoA) | (S)-3-Hydroxybutanoyl-CoA <-> Crotonoyl-CoA + H2O | cytosol | 4.2.1.55 | WP_009772309.1 or WP_009772324.1 or WP_009772364.1 or WP_083772910.1 or WP_083772924.1 | -
Acyl-CoA dehydrogenase (hexanoyl-CoA) | FAD + Hexanoyl-CoA (n-C6:0CoA) <-> FADH2 + Trans-Hex-2-enoyl-CoA | cytosol | 1.3.99.3 | WP_009772310.1 | -
3-hydroxyacyl-CoA dehydratase (3-hydroxyhexanoyl-CoA) | (S)-3-Hydroxyhexanoyl-CoA <-> H2O + Trans-Hex-2-enoyl-CoA | cytosol | 4.2.1.74 | WP_009772309.1 or WP_009772324.1 or WP_009772364.1 or WP_083772924.1 | -
Acyl-CoA dehydrogenase (octanoyl-CoA) | FAD + Octanoyl-CoA (n-C8:0CoA) <-> FADH2 + Trans-Oct-2-enoyl-CoA | cytosol | 1.3.99.3 | WP_009772310.1 | -
3-hydroxyacyl-CoA dehydratase (3-hydroxyoctanoyl-CoA) | (S)-3-Hydroxyoctanoyl-CoA <-> H2O + Trans-Oct-2-enoyl-CoA | cytosol | 4.2.1.74 | WP_009772309.1 or WP_009772324.1 or WP_009772364.1 or WP_083772924.1 | -
Acyl-CoA dehydrogenase (dodecanoyl-CoA) | Dodecanoyl-CoA (n-C12:0CoA) + FAD -> Trans-Dodec-2-enoyl-CoA + FADH2 | cytosol | 1.3.99.3 | WP_009772310.1 | -
3-hydroxyacyl-CoA dehydratase (3-hydroxydodecanoyl-CoA) | (S)-3-Hydroxydodecanoyl-CoA <-> Trans-Dodec-2-enoyl-CoA + H2O | cytosol | 4.2.1.74 | WP_009772309.1 or WP_009772324.1 or WP_009772364.1 or WP_083772924.1 | -
Acyl-CoA dehydrogenase (tetradecanoyl-CoA) | FAD + Tetradecanoyl-CoA (n-C14:0CoA) <-> FADH2 + Trans-Tetradec-2-enoyl-CoA | cytosol | 1.3.99.3 | WP_009772310.1 | -
3-cis-2-trans-enoyl-CoA isomerase | Tetradecenoyl-CoA (n-C14:1CoA) <-> Trans-Tetradec-2-enoyl-CoA | cytosol | 5.3.3.8 | WP_009772309.1 or WP_083772924.1 | -
3-hydroxyacyl-CoA dehydratase (3-hydroxytetradecanoyl-CoA) | (S)-3-Hydroxytetradecanoyl-CoA <-> H2O + Trans-Tetradec-2-enoyl-CoA | cytosol | 4.2.1.74 | WP_009772309.1 or WP_009772324.1 or WP_009772364.1 or WP_083772924.1 | -
Acyl-CoA dehydrogenase (octadecanoyl-CoA) | FAD + Stearoyl-CoA (n-C18:0CoA) <-> FADH2 + Trans-Octadec-2-enoyl-CoA | cytosol | - | WP_009772310.1 | -
3-cis-2-trans-enoyl-CoA isomerase | Octadecenoyl-CoA (n-C18:1CoA) <-> Trans-Octadec-2-enoyl-CoA | cytosol | 5.3.3.8 | WP_009772309.1 or WP_083772924.1 | -
3-hydroxyacyl-CoA dehydratase (3-hydroxyoctadecanoyl-CoA) | (S)-3-Hydroxyoctadecanoyl-CoA <-> H2O + Trans-Octadec-2-enoyl-CoA | cytosol | 4.2.1.134 | WP_009772309.1 or WP_009772364.1 or WP_083772924.1 | -
3-cis-2-trans-enoyl-CoA isomerase | Hexadecenoyl-CoA (n-C16:1CoA) <-> Trans-Hexadec-2-enoyl-CoA | cytosol | 5.3.3.8 | WP_009772309.1 or WP_083772924.1 | -
Acyl-CoA dehydrogenase (hexadecanoyl-CoA) | FAD + Palmitoyl-CoA (n-C16:0CoA) <-> FADH2 + Trans-Hexadec-2-enoyl-CoA | cytosol | 1.3.99.3 | WP_009772310.1 | -
3-hydroxyacyl-CoA dehydratase (3-hydroxyhexadecanoyl-CoA) | (S)-3-Hydroxyhexadecanoyl-CoA <-> H2O + Trans-Hexadec-2-enoyl-CoA | cytosol | 4.2.1.74 | WP_009772309.1 or WP_009772324.1 or WP_009772364.1 or WP_083772924.1 | -
Acetyl-CoA C-acetyltransferase | 2 Acetyl-CoA <-> Acetoacetyl-CoA + CoA | cytosol | 2.3.1.9 | WP_009771843.1 or WP_009772312.1 or WP_009772363.1 | -
3-hydroxyacyl-CoA dehydrogenase (acetoacetyl-CoA) | Acetoacetyl-CoA + H+ + NADH <-> (S)-3-Hydroxybutanoyl-CoA + NAD+ | cytosol | 1.1.1.35 | WP_009772307.1 or WP_009772364.1 | -
3-hydroxyacyl-CoA dehydrogenase (acetoacetyl-CoA) | (S)-3-Hydroxybutanoyl-CoA + NAD+ -> Acetoacetyl-CoA + H+ + NADH | cytosol | 1.1.1.35 | WP_009772364.1 or WP_009774090.1 | -
3-ketoacyl-CoA thiolase | Acetoacetyl-CoA + CoA -> 2 Acetyl-CoA | cytosol | 2.3.1.9 | WP_009772363.1 or WP_009774091.1 | -
Acetyl-CoA C-acyltransferase (butanoyl-CoA) (r) | Acetyl-CoA + Butanoyl-CoA <-> 3-Oxohexanoyl-CoA + CoA | cytosol | 2.3.1.9 | WP_009772363.1 or WP_009774091.1 | -
3-hydroxyacyl-CoA dehydrogenase (3-oxohexanoyl-CoA) | 3-Oxohexanoyl-CoA + H+ + NADH <-> (S)-3-Hydroxyhexanoyl-CoA + NAD+ | cytosol | 1.1.1.35 | WP_009772307.1 or WP_009772364.1 | -
3-hydroxyacyl-CoA dehydrogenase (3-oxohexanoyl-CoA) | (S)-3-Hydroxyhexanoyl-CoA + NAD+ -> 3-Oxohexanoyl-CoA + H+ + NADH | cytosol | 1.1.1.35 | WP_009772364.1 or WP_009774090.1 | -
Acetyl-CoA C-acyltransferase (hexanoyl-CoA) (r) | Acetyl-CoA + Hexanoyl-CoA (n-C6:0CoA) <-> 3-Oxooctanoyl-CoA + CoA | cytosol | 2.3.1.9 | WP_009772363.1 or WP_009774091.1 | -
3-hydroxyacyl-CoA dehydrogenase (3-oxooctanoyl-CoA) | 3-Oxooctanoyl-CoA + H+ + NADH <-> (S)-3-Hydroxyoctanoyl-CoA + NAD+ | cytosol | 1.1.1.35 | WP_009772307.1 or WP_009772364.1 | -
3-hydroxyacyl-CoA dehydrogenase (3-oxooctanoyl-CoA) | (S)-3-Hydroxyoctanoyl-CoA + NAD+ -> 3-Oxooctanoyl-CoA + H+ + NADH | cytosol | 1.1.1.35 | WP_009772364.1 or WP_009774090.1 | -
Acetyl-CoA C-acyltransferase (octanoyl-CoA) (r) | Acetyl-CoA + Octanoyl-CoA (n-C8:0CoA) <-> 3-Oxodecanoyl-CoA + CoA | cytosol | 2.3.1.9 | WP_009772363.1 or WP_009774091.1 | -
3-hydroxyacyl-CoA dehydrogenase (3-oxodecanoyl-CoA) | 3-Oxodecanoyl-CoA + H+ + NADH <-> (S)-3-Hydroxydecanoyl-CoA + NAD+ | cytosol | 1.1.1.35 | WP_009772307.1 or WP_009772364.1 | -
3-hydroxyacyl-CoA dehydratase (3-hydroxydecanoyl-CoA) | (S)-3-Hydroxydecanoyl-CoA <-> Trans-Dec-2-enoyl-CoA + H2O | cytosol | 4.2.1.74 | WP_009772309.1 or WP_009772324.1 or WP_009772364.1 or WP_083772924.1 | -
Acyl-CoA dehydrogenase (decanoyl-CoA) | Decanoyl-CoA (n-C10:0CoA) + FAD <-> Trans-Dec-2-enoyl-CoA + FADH2 | cytosol | 1.3.99.3 | WP_009772310.1 | -
3-hydroxyacyl-CoA dehydrogenase (3-oxodecanoyl-CoA) | (S)-3-Hydroxydecanoyl-CoA + NAD+ -> 3-Oxodecanoyl-CoA + H+ + NADH | cytosol | 1.1.1.35 | WP_009772364.1 or WP_009774090.1 | -
Acetyl-CoA C-acyltransferase (dodecanoyl-CoA) (r) | Acetyl-CoA + Dodecanoyl-CoA (n-C12:0CoA) <-> 3-Oxotetradecanoyl-CoA + CoA | cytosol | 2.3.1.9 | WP_009772363.1 | -
3-hydroxyacyl-CoA dehydrogenase (3-oxotetradecanoyl-CoA) | 3-Oxotetradecanoyl-CoA + H+ + NADH <-> (S)-3-Hydroxytetradecanoyl-CoA + NAD+ | cytosol | 1.1.1.35 | WP_009772307.1 or WP_009772364.1 | -
3-hydroxyacyl-CoA dehydrogenase (3-oxotetradecanoyl-CoA) | (S)-3-Hydroxytetradecanoyl-CoA + NAD+ -> 3-Oxotetradecanoyl-CoA + H+ + NADH | cytosol | 1.1.1.35 | WP_009772364.1 or WP_009774090.1 | -
Acetyl-CoA C-acyltransferase (tetradecanoyl-CoA) (r) | Acetyl-CoA + Tetradecanoyl-CoA (n-C14:0CoA) <-> 3-Oxohexadecanoyl-CoA + CoA | cytosol | 2.3.1.9 | WP_009772363.1 or WP_009774091.1 | -
3-hydroxyacyl-CoA dehydrogenase (3-oxohexadecanoyl-CoA) | 3-Oxohexadecanoyl-CoA + H+ + NADH <-> (S)-3-Hydroxyhexadecanoyl-CoA + NAD+ | cytosol | 1.1.1.35 | WP_009772307.1 or WP_009772364.1 | -
3-hydroxyacyl-CoA dehydrogenase (3-oxohexadecanoyl-CoA) | (S)-3-Hydroxyhexadecanoyl-CoA + NAD+ -> 3-Oxohexadecanoyl-CoA + H+ + NADH | cytosol | 1.1.1.35 | WP_009772364.1 or WP_009774090.1 | -
Acetyl-CoA acyltransferase (hexadecanoyl-CoA), (r) | 3-Oxooctadecanoyl-CoA + CoA <-> Acetyl-CoA + Palmitoyl-CoA (n-C16:0CoA) | cytosol | - | WP_009772363.1 or WP_009774091.1 | -
Acetyl-CoA carboxylase | Acetyl-CoA + ATP + Bicarbonate -> ADP + H+ + Malonyl-CoA + Phosphate | cytosol | 6.4.1.2 | - | -
Malonyl-CoA-ACP transacylase | Acyl carrier protein + Malonyl-CoA <-> CoA + Malonyl-[acyl-carrier protein] | cytosol | 2.3.1.86 | WP_009772404.1 | -
Beta-ketoacyl-ACP synthase | Acetyl-ACP + H+ + Malonyl-[acyl-carrier protein] -> Acyl carrier protein + Acetoacetyl-ACP + CO2 | cytosol | 2.3.1.86 | WP_009772407.1 or (WP_009772407.1 and WP_009773622.1) | -
Acetyl-CoA ACP transacylase | Acyl carrier protein + Acetyl-CoA <-> Acetyl-ACP + CoA | cytosol | 2.3.1.86 | WP_009772407.1 or WP_009773622.1 | -
Beta-ketoacyl-ACP synthase (2) | Acetyl-CoA + H+ + Malonyl-[acyl-carrier protein] -> Acetoacetyl-ACP + CO2 + CoA | cytosol | 2.3.1.180 | WP_009772407.1 or (WP_009772407.1 and WP_009773622.1) | -
3-hydroxy-myristoyl-ACP synthesis | Dodecanoyl-ACP (n-C12:0ACP) + 2 H+ + Malonyl-[acyl-carrier protein] + NADPH -> (R)-3-Hydroxytetradecanoyl-[acyl-carrier protein] + Acyl carrier protein + CO2 + NADP+ | cytosol | - | WP_009772407.1 and WP_009772510.1 and WP_009773622.1 | -
Malonyl-ACP decarboxylase | H+ + Malonyl-[acyl-carrier protein] -> Acetyl-ACP + CO2 | cytosol | 4.1.1.87 | WP_009772407.1 | -
Acetyl-CoA C-acyltransferase (decanoyl-CoA) (r) | 3-Oxododecanoyl-CoA + CoA -> Acetyl-CoA + Decanoyl-CoA (n-C10:0CoA) | cytosol | 2.3.1.9 | WP_009772363.1 | -
3-hydroxyacyl-CoA dehydrogenase (3-oxododecanoyl-CoA) | 3-Oxododecanoyl-CoA + H+ + NADH <-> (S)-3-Hydroxydodecanoyl-CoA + NAD+ | cytosol | 1.1.1.35 | WP_009772307.1 or WP_009772364.1 | -
3-hydroxyacyl-CoA dehydrogenase (3-oxododecanoyl-CoA) | (S)-3-Hydroxydodecanoyl-CoA + NAD+ -> 3-Oxododecanoyl-CoA + H+ + NADH | cytosol | 1.1.1.35 | WP_009772364.1 or WP_009774090.1 | -
3-hydroxyacyl-CoA dehydrogenase (3-oxooctadecanoyl-CoA), peroxisomal | 3-Oxooctadecanoyl-CoA + H+ + NADH <-> (S)-3-Hydroxyoctadecanoyl-CoA + NAD+ | cytosol | 1.1.1.35 | WP_009772307.1 or WP_009772364.1 | -
3-hydroxyacyl-CoA dehydrogenase (3-oxooctadecanoyl-CoA) | (S)-3-Hydroxyoctadecanoyl-CoA + NAD+ -> 3-Oxooctadecanoyl-CoA + H+ + NADH | cytosol | 1.1.1.35 | WP_009772364.1 | -

Genes: WP_009771843.1, WP_009772312.1, WP_009772363.1, WP_009774091.1, WP_009772310.1, WP_009772407.1, WP_009773622.1, WP_009772309.1, WP_083772924.1, WP_009772324.1, WP_009772364.1, WP_083772910.1, WP_009772307.1, WP_009774090.1, WP_009772510.1, WP_009772404.1